Murein Biosynthesis in Sphingobium chlorophenolicum L 1
Subsystem of EMBL GEMs Sphingobium chlorophenolicum L 1, a genome-scale metabolic model of Sphingobium chlorophenolicum L 1. It holds 12 reactions and 8 genes.
The model file names no subsystems; reactions are grouped by the subsystem or pathway that their identifiers have in BiGG, VMH, KEGG or MetaCyc, so a group may be only a fragment of its pathway.

reaction | equation | compartment | EC | gene rule | PMID
Murein D,D-carboxypeptidase (murein5p3p) (periplasm) | H2O + Two linked disacharide pentapeptide and tripeptide murein units (uncrosslinked, middle of chain) → D-Alanine + Two linked disacharide tetrapeptide and tripeptide murein units (uncrosslinked, middle of chain) | periplasm | 3.4.16.4 | WP_013846678.1 | -
Murein L,D-carboxypeptidase (murein4p3p) (periplasm) | H2O + Two linked disacharide tetrapeptide and tripeptide murein units (uncrosslinked, middle of chain) → D-Alanine + Two linked disacharide tripeptide murein units (uncrosslinked, middle of chain) | periplasm | 3.4.17.13 | - | -
Murein polymerizing transglycosylase | 2 Undecaprenyl-diphospho-N-acetylmuramoyl-(N-acetylglucosamine)-L-ala-D-glu-meso-2,6-diaminopimeloyl-D-ala-D-ala [cytosol] → 2 H+ [cytosol] + 2 Undecaprenyl diphosphate [cytosol] + Two linked disacharide pentapeptide murein units (uncrosslinked, middle of chain) [periplasm] | several | - | WP_013846965.1 or WP_013847071.1 or WP_013847380.1 or WP_013848151.1 or WP_041390186.1 or (WP_013845981.1 and WP_013846965.1) | -
Murein crosslinking transpeptidase 1A:(A2pm->D-ala) (periplasm) | Two linked disacharide pentapeptide murein units (uncrosslinked, middle of chain) → D-Alanine + Two disacharide linked murein units, pentapeptide crosslinked tetrapeptide (A2pm->D-ala) (middle of chain) | periplasm | - | WP_013846805.1 or WP_013846965.1 or WP_013848151.1 | -
Murein D,D-carboxypeptidase (murein5px4p) (periplasm) | H2O + Two disacharide linked murein units, pentapeptide crosslinked tetrapeptide (A2pm->D-ala) (middle of chain) → D-Alanine + Two disacharide linked murein units, tetrapeptide corsslinked tetrapeptide (A2pm->D-ala) (middle of chain) | periplasm | 3.4.16.4 | WP_013846678.1 | -
Murein crosslinking transpeptidase 1B:(A2pm->A2pm) (periplasm) | Two linked disacharide pentapeptide murein units (uncrosslinked, middle of chain) → D-Alanyl-D-alanine + Two disacharide linked murein units, pentapeptide corsslinked tripeptide (A2pm->A2pm) (middle of chain) | periplasm | - | WP_013846805.1 or WP_013846965.1 or WP_013848151.1 | -
Murein D,D-carboxypeptidase (murein5p5p) (periplasm) | H2O + Two linked disacharide pentapeptide murein units (uncrosslinked, middle of chain) → D-Alanine + Two linked disacharide pentapeptide and tetrapeptide murein units (uncrosslinked, middle of chain) | periplasm | 3.4.16.4 | WP_013846678.1 | -
Murein D,D-carboxypeptidase (murein5p4p) (periplasm) | H2O + Two linked disacharide pentapeptide and tetrapeptide murein units (uncrosslinked, middle of chain) → D-Alanine + Two linked disacharide tetrapeptide murein units (uncrosslinked, middle of chain) | periplasm | 3.4.16.4 | WP_013846678.1 | -
Murein L,D-carboxypeptidase (murein4p4p) (periplasm) | H2O + Two linked disacharide tetrapeptide murein units (uncrosslinked, middle of chain) → D-Alanine + Two linked disacharide tetrapeptide and tripeptide murein units (uncrosslinked, middle of chain) | periplasm | 3.4.17.13 | - | -
Murein polymerizing transglycosylase 2 (three linked units) | Undecaprenyl-diphospho-N-acetylmuramoyl-(N-acetylglucosamine)-L-ala-D-glu-meso-2,6-diaminopimeloyl-D-ala-D-ala [cytosol] + Two linked disacharide pentapeptide murein units (uncrosslinked, middle of chain) [periplasm] → H+ [cytosol] + Undecaprenyl diphosphate [cytosol] + Three linked disacharide pentapeptide murein units (uncrosslinked, middle of chain) [periplasm] | several | - | WP_013846965.1 or WP_013848151.1 or (WP_013845981.1 and WP_013846965.1) | -
Murein crosslinking transpeptidase 1A:(A2pm->D-ala) (periplasm) | Three linked disacharide pentapeptide murein units (uncrosslinked, middle of chain) → 2 D-Alanine + Three disacharide linked murein units (pentapeptide crosslinked tetrapeptide (A2pm->D-ala) tetrapeptide corsslinked tetrapeptide (A2pm->D-ala)) (middle of chain) | periplasm | - | WP_013846805.1 or WP_013846965.1 or WP_013848151.1 | -
Murein D,D-carboxypeptidase (murein5px4px4p) (periplasm) | H2O + Three disacharide linked murein units (pentapeptide crosslinked tetrapeptide (A2pm->D-ala) tetrapeptide corsslinked tetrapeptide (A2pm->D-ala)) (middle of chain) → D-Alanine + Three disacharide linked murein units (tetrapeptide crosslinked tetrapeptide (A2pm->D-ala) & tetrapeptide corsslinked tetrapeptide (A2pm->D-ala)) (middle of chain) | periplasm | 3.4.16.4 | WP_013846678.1 | -